Ubiquinone biosynthesis in Callorhinchus milii

Class: Cofactor biosynthesis. Proteins placed by automatic annotation (unreviewed entries).

Member: 2-methoxy-6-polyprenyl-1,4-benzoquinol methylase (EC 2.1.1.201). Genes: COQ5 (K4FTP9), coq5 (A0A4W3HR12)
  a 2-methoxy-6-(all-trans-polyprenyl)benzene-1,4-diol + S-adenosyl-L-methionine = a 5-methoxy-2-methyl-3-(all-trans-polyprenyl)benzene-1,4-diol + S-adenosyl-L-homocysteine + H(+) [RHEA:28286]
Member: 4-hydroxybenzoate polyprenyltransferase (EC 2.5.1.39). Genes: COQ2 (A0A4W3HL31)
  an all-trans-polyprenyl diphosphate + 4-hydroxybenzoate = a 4-hydroxy-3-(all-trans-polyprenyl)benzoate + diphosphate [RHEA:44504]
  all-trans-decaprenyl diphosphate + 4-hydroxybenzoate = 4-hydroxy-3-(all-trans-decaprenyl)benzoate + diphosphate [RHEA:44564]
  all-trans-nonaprenyl diphosphate + 4-hydroxybenzoate = 4-hydroxy-3-(all-trans-nonaprenyl)benzoate + diphosphate [RHEA:17709]
Member: 4-hydroxybenzoate polyprenyltransferase (EC 2.5.1.39). Genes: ubiad1 (A0A4W3H248)
  all-trans-decaprenyl diphosphate + 4-hydroxybenzoate = 4-hydroxy-3-(all-trans-decaprenyl)benzoate + diphosphate [RHEA:44564]
  menadiol + (2E,6E,10E)-geranylgeranyl diphosphate = menaquinol-4 + diphosphate [RHEA:74083]
Member: 3-demethoxyubiquinol 3-hydroxylase (EC 1.14.99.60). Genes: COQ7 (V9L7Y0)
  a 5-methoxy-2-methyl-3-(all-trans-polyprenyl)benzene-1,4-diol + AH2 + O2 = a 3-demethylubiquinol + A + H2O [RHEA:50908]
Member: 4-hydroxy-3-methoxy-5-polyprenylbenzoate decarboxylase (EC 4.1.1.130). Genes: COQ4 (V9L4B1)
  a 4-hydroxy-3-methoxy-5-(all-trans-polyprenyl)benzoate + H(+) = a 2-methoxy-6-(all-trans-polyprenyl)phenol + CO2 [RHEA:81179]
Member: 2-methoxy-6-polyprenylphenol 4-hydroxylase (EC 1.14.15.46); 4-hydroxy-3-polyprenylbenzoate 5-hydroxylase (EC 1.14.15.45). Genes: COQ6 (V9KLF4)
  a 2-methoxy-6-(all-trans-polyprenyl)phenol + 2 reduced [2Fe-2S]-[ferredoxin] + O2 + 2 H(+) = a 2-methoxy-6-(all-trans-polyprenyl)benzene-1,4-diol + 2 oxidized [2Fe-2S]-[ferredoxin] + H2O [RHEA:81183]
  a 4-hydroxy-3-(all-trans-polyprenyl)benzoate + 2 reduced [2Fe-2S]-[ferredoxin] + O2 + 2 H(+) = a 3,4-dihydroxy-5-(all-trans-polyprenyl)benzoate + 2 oxidized [2Fe-2S]-[ferredoxin] + H2O [RHEA:81195]
Member: 4-hydroxy-3-polyprenylbenzoate 5-hydroxylase (EC 1.14.15.45); 2-methoxy-6-polyprenylphenol 4-hydroxylase (EC 1.14.15.46). Genes: COQ6 (A0A4W3JM91)
  a 4-hydroxy-3-(all-trans-polyprenyl)benzoate + 2 reduced [2Fe-2S]-[ferredoxin] + O2 + 2 H(+) = a 3,4-dihydroxy-5-(all-trans-polyprenyl)benzoate + 2 oxidized [2Fe-2S]-[ferredoxin] + H2O [RHEA:81195]
  a 2-methoxy-6-(all-trans-polyprenyl)phenol + 2 reduced [2Fe-2S]-[ferredoxin] + O2 + 2 H(+) = a 2-methoxy-6-(all-trans-polyprenyl)benzene-1,4-diol + 2 oxidized [2Fe-2S]-[ferredoxin] + H2O [RHEA:81183]
Other members. Genes: V9KFK9, V9KP38, V9L4K4, V9L5Z3, V9L7J8, coq8aa (A0A4W3HD33), coq7 (A0A4W3IQG9)
